Pathway: Novobiocin biosynthesis - Atopobium sp. oral taxon 416
KEGG pathway atb00401
Organism: Atopobium sp. oral taxon 416 (Prokaryotes > Bacteria > Actinomycetota > Atopobium)
Projected from a reference pathway through KEGG orthologs, so not all of it need apply to this organism.
Class: Metabolism > Biosynthesis of other secondary metabolites

[Reactions]
  L-Tyrosine <=> 3-(4-Hydroxyphenyl)pyruvate. L-Tyrosine + 2-Oxoglutarate <=> 3-(4-Hydroxyphenyl)pyruvate + L-Glutamate (R00734, EC 2.6.1.1, 2.6.1.9). Catalysed by histidinol-phosphate aminotransferase: hisC (J4859_11845); aspartate aminotransferase: J4859_15050.
  Prephenate => 3-(4-Hydroxyphenyl)pyruvate. Prephenate + NAD+ <=> 3-(4-Hydroxyphenyl)pyruvate + CO2 + NADH + H+ (R01728, EC 1.3.1.12). Catalysed by prephenate dehydrogenase: J4859_09615.
